Amino acid metabolism > biosynthesis > pyruvate family > pyruvate-derived amino acids > leucine > isopropylmalate isomerase heterodimer > large subunit
Oryza sativa ssp. japonica, MapMan bin assignment (PLAZA 5.0)

Identifier: 4.1.3.2.5.2.1
Parent bin: Amino acid metabolism > biosynthesis > pyruvate family > pyruvate-derived amino acids > leucine > isopropylmalate isomerase heterodimer

Genes assigned to this bin (1):
- LOC4328147 (3-isopropylmalate dehydratase large subunit, chloroplastic)
